7,8-dihydroneopterin triphosphate biosynthesis in Cercocebus atys

Class: Cofactor biosynthesis. Proteins placed by automatic annotation (unreviewed entries).

Sub-pathway: 7,8-dihydroneopterin triphosphate from GTP
Step 1 of 1: GTP cyclohydrolase I (EC 3.5.4.16). Genes: ENSCATG00000014083.1 (A0A2K5KSQ4)
  GTP + H2O = 7,8-dihydroneopterin 3'-triphosphate + formate + H(+) [RHEA:17473]
